# Carbapenem biosynthesis - Desulfovibrio subterraneus
KEGG pathway dsb00332
Organism: Desulfovibrio subterraneus (Prokaryotes > Bacteria > Thermodesulfobacteriota > Desulfovibrio)
Derived from the reference map by orthology, which does not show that the pathway is active here.
Class: Metabolism > Biosynthesis of other secondary metabolites

Reactions:
L-Glutamate => L-Glutamyl 5-phosphate. ATP + L-Glutamate <=> ADP + L-Glutamyl 5-phosphate (R00239, EC 2.7.2.11). Catalysed by glutamate 5-kinase: proB (LN040_06475).
L-Glutamyl 5-phosphate => L-Glutamate 5-semialdehyde. L-Glutamate 5-semialdehyde + Orthophosphate + NADP+ <=> L-Glutamyl 5-phosphate + NADPH + H+ (R03313, EC 1.2.1.41). Catalysed by glutamate-5-semialdehyde dehydrogenase: LN040_01480.
